L-leucine biosynthesis in Treponema saccharophilum DSM 2985

Class: Amino-acid biosynthesis. Proteins placed by automatic annotation (unreviewed entries).

Sub-pathway: L-leucine from 3-methyl-2-oxobutanoate
Step 3 of 4: 3-isopropylmalate dehydrogenase (EC 1.1.1.85). Genes: leuB (TresaDRAFT_1177, H7ELM7)
  (2R,3S)-3-isopropylmalate + NAD(+) = 4-methyl-2-oxopentanoate + CO2 + NADH [RHEA:32271]
